Exchange and demand reactions in Thioploca ingrica
Subsystem of EMBL GEMs Thioploca ingrica, a genome-scale metabolic model of Thioploca ingrica. It holds 98 reactions.

Boundary reactions, extracellular space, both ways: H2O; H+; L-Leucine; 3-Methylbutanoic acid; Chloride; Acetoacetate; Acetaldehyde; Acetate; Choline; Phosphate; Adenosine; Ammonium; Agmatine; D-Alanyl-D-alanine; L-Arginine; Maltose; Fe3+; L-Aspartate; Potassium; L-Proline; Cellobiose; Methanol; Butyrate (n-C4:0); Benzoate; Calcium; Choline sulfate; Citrate; Magnesium; Mn2+; Co2+; Zinc; Succinate; Formate; Cold adapted KDO(2)-lipid (A); CO2; Cu2+; O2; L-Glutamate; Cytidine; Deoxyadenosine; Deoxycytidine; Dimethyl sulfide; Dimethyl sulfoxide; Deoxyuridine; Phosphoethanolamine KDO(2)-lipid (A); Ethanolamine; Ethanol; H2; D-Fructose 6-phosphate; Fe2+; Enterochelin; Fe-enterobactin; D-Fructose; Sn-Glycero-3-phosphoethanolamine; D-Galactose; D-Glucuronate; Glycine betaine; Glycerol; 4-Amino-4-deoxy-L-arabinose modified core oligosaccharide lipid A (G. metallireducens, variant 1); Guanine; Hydrogen sulfide; Protoheme; Hypoxanthine; Isobutyrate; L-Isoleucine; Myo-Inositol; KDO(2)-lipid IV(A); D-Mannose; Molybdate; NMN; Nitrite; N Ribosylnicotinamide C11H15N2O5; Nitrate; Nitric oxide; Uridine; Phthiocerol dimycocerosate A (Mtb); Propionate (n-C3:0); Phenylpropanoate; L-Prolinylglycine; Putrescine; Pyruvate; Sulfate; L-Valine; Spermidine; Sulfite; Sulfur; D-tartrate; Thymidine; Toluene; Thiosulfate; Xanthosine.

Boundary reactions, cytosol, leaves the system: 2-Octaprenyl-6-hydroxyphenol; P-Cresol; 4-Hydroxy-benzyl alcohol; 5'-deoxyribose; Bis-molybdopterin guanine dinucleotide; Lipoate (protein bound); Siroheme.